Archaeosine-tRNA biosynthesis in Halolamina pelagica

Class: tRNA modification. Proteins placed by automatic annotation (unreviewed entries).

Member: tRNA-guanine(15) transglycosylase (EC 2.4.2.48). Genes: tgtA (SAMN05216277_10759, A0A1I5SXA6)
  guanosine(15) in tRNA + 7-cyano-7-carbaguanine = 7-cyano-7-carbaguanosine(15) in tRNA + guanine [RHEA:43164]
Other members. Genes: arcS (SY89_01156, A0A0P7HAF3), SAMN05216277_10550 (A0A1I5RMF6)
